XMP biosynthesis via de novo pathway in Marinomonas profundimaris

Class: Purine metabolism. Proteins placed by automatic annotation (unreviewed entries).

Sub-pathway: XMP from IMP
Step 1 of 1: IMP dehydrogenase (EC 1.1.1.205). Genes: guaB (D104_09775, W1RZI6)
  IMP + NAD(+) + H2O = XMP + NADH + H(+) [RHEA:11708]
